Sphingolipid metabolism in unclassified Ruminococcus (metagenomic species pangenome msp_0606)
Subsystem of Gut microbiome atlas model msp_0606, a genome-scale metabolic model of unclassified Ruminococcus (metagenomic species pangenome msp_0606). It holds 3 reactions.
The model file names no subsystems; reactions are grouped by the subsystem or pathway that their identifiers have in BiGG, VMH, KEGG or MetaCyc, so a group may be only a fragment of its pathway.

- H2O + LacCer => beta D-Galactose + Glucocerebroside in the cytosol. beta-D-Galactosyl-1,4-beta-D-glucosylceramide galactohydrolase (EC 3.2.1.23), no gene assigned.
- H2O + LacCer => Galactose + Glucocerebroside in the cytosol. beta-D-Galactosyl-1,4-beta-D-glucosylceramide galactohydrolase (EC 3.2.1.23), no gene assigned.
- H2O + Digalactosylceramide => Galactose + Cerebroside in the cytosol. Digalactosylceramide galactohydrolase (EC 3.2.1.22), no gene assigned.